Protein export - Thermomonas aquatica
KEGG pathway thes03060
Organism: Thermomonas aquatica (Prokaryotes > Bacteria > other Gammaproteobacteria > Thermomonas)
Projected from a reference pathway through KEGG orthologs, so not all of it need apply to this organism.
Class: Genetic Information Processing > Folding, sorting and degradation

[Genes]
secY (FHQ07_04755): preprotein translocase subunit SecY [K03076]
secE (FHQ07_04920): preprotein translocase subunit SecE [K03073]
secG (FHQ07_14075): preprotein translocase subunit SecG [K03075]
secD (FHQ07_12345): protein translocase subunit SecD [K03072]
secF (FHQ07_12350): protein translocase subunit SecF [K03074]
yajC (FHQ07_12340): preprotein translocase subunit YajC [K03210]
yidC (FHQ07_08595): membrane protein insertase YidC [K03217]
secA (FHQ07_05780): preprotein translocase subunit SecA [K03070; EC 7.4.2.8]
secB (FHQ07_09235): protein-export chaperone SecB [K03071]
FHQ07_13540: signal recognition particle protein [K03106; EC 3.6.5.4]
ffs (FHQ07_03205): signal recognition particle sRNA small type [K01983]
ftsY (FHQ07_12270): signal recognition particle-docking protein FtsY [K03110]
tatA (FHQ07_08915): Sec-independent protein translocase subunit TatA [K03116]
tatB (FHQ07_08910): twin-arginine translocase subunit TatB [K03117]
tatC (FHQ07_08905): twin-arginine translocase subunit TatC [K03118]
lepB (FHQ07_03055): signal peptidase I [K03100; EC 3.4.21.89]
FHQ07_13490: lipoprotein signal peptidase [K03101; EC 3.4.23.36]
FHQ07_00365: hypothetical protein [K13280; EC 3.4.21.89]
